Pathway: Glyoxylate and dicarboxylate metabolism - Chiloscyllium plagiosum (whitespotted bambooshark)
KEGG pathway cpla00630
Organism: Chiloscyllium plagiosum (whitespotted bambooshark) (Eukaryotes > Animals > other Vertebrates > Cartilaginous fishes)
Projected from a reference pathway through KEGG orthologs, so not all of it need apply to this organism.
Class: Metabolism > Carbohydrate metabolism

[Propanoyl-CoA metabolism, propanoyl-CoA => succinyl-CoA (module M00741, complete in this genome)]
Step 1: Propanoyl-CoA => (S)-Methylmalonyl-CoA. ATP + Propanoyl-CoA + HCO3- <=> ADP + Orthophosphate + (S)-Methylmalonyl-CoA (R01859, EC 6.4.1.3). Catalysed by propionyl-CoA carboxylase alpha subunit: pcca (122550493); propionyl-CoA carboxylase beta subunit: pccb (122555798).
Step 2: (S)-Methylmalonyl-CoA => (R)-Methylmalonyl-CoA. (R)-Methylmalonyl-CoA <=> (S)-Methylmalonyl-CoA (R02765, EC 5.1.99.1). Catalysed by methylmalonyl-CoA/ethylmalonyl-CoA epimerase: mcee (122562990).
Step 3: (R)-Methylmalonyl-CoA <=> Succinyl-CoA (R00833, EC 5.4.99.2). Catalysed by methylmalonyl-CoA mutase: mmut (122548688).

[Photorespiration (module M00532, partly present)]
Step 1: D-Ribulose 1,5-bisphosphate => 2-Phosphoglycolate + 3-Phospho-D-glycerate. Reaction R03140. No gene is listed for this step.
Step 2: 2-Phosphoglycolate => Glycolate. 2-Phosphoglycolate + H2O <=> Glycolate + Orthophosphate (R01334, EC 3.1.3.18). Catalysed by phosphoglycolate phosphatase: pgp (122560399).
Step 3: Glycolate + Oxygen <=> Glyoxylate + Hydrogen peroxide (R00475, EC 1.1.3.15). Catalysed by (S)-2-hydroxy-acid oxidase: hao2 (122555201), 122557116, hao1 (122553082).
Step 4: Hydrogen peroxide => Oxygen. 2 Hydrogen peroxide <=> Oxygen + 2 H2O (R00009, EC 1.11.1.6). Catalysed by catalase: cat (122557959).
Step 5: From the product of step 3: Glyoxylate + L-Glutamate => 2-Oxoglutarate + Glycine. Glycine + 2-Oxoglutarate <=> Glyoxylate + L-Glutamate (R00372, EC 2.6.1.44). Catalysed by alanine-glyoxylate transaminase / serine-glyoxylate transaminase / serine-pyruvate transaminase: agxta (122555744).
  Alternative to step 5: Glyoxylate => Glycine. L-Alanine + Glyoxylate <=> Pyruvate + Glycine (R00369, EC 2.6.1.44). Catalysed by alanine-glyoxylate transaminase / serine-glyoxylate transaminase / serine-pyruvate transaminase: agxta.
Step 6: Glycine => L-Serine. 5,10-Methylenetetrahydrofolate + Glycine + H2O <=> Tetrahydrofolate + L-Serine (R00945, EC 2.1.2.1). Catalysed by glycine hydroxymethyltransferase: shmt1 (122560776).
Step 7: L-Serine + Glyoxylate <=> Hydroxypyruvate + Glycine (R00588, EC 2.6.1.45). Catalysed by alanine-glyoxylate transaminase / serine-glyoxylate transaminase / serine-pyruvate transaminase: agxta.
Step 8: Hydroxypyruvate => D-Glycerate. D-Glycerate + NAD+ <=> Hydroxypyruvate + NADH + H+ (R01388, EC 1.1.1.81). Catalysed by glyoxylate/hydroxypyruvate reductase: 122564573, 122564583. Alternatively: D-Glycerate + NADP+ <=> Hydroxypyruvate + NADPH + H+ (R01392, EC 1.1.1.79, 1.1.1.81). Catalysed by glyoxylate/hydroxypyruvate reductase: 122564573, 122564583.
Step 9: D-Glycerate => 3-Phospho-D-glycerate. Reaction R01514. No gene is listed for this step.
Step 10: From the product of step 7: Glycine => Ammonia. Glycine + Tetrahydrofolate + NAD+ <=> 5,10-Methylenetetrahydrofolate + Ammonia + CO2 + NADH + H+ (R01221, EC 1.4.1.27). Catalysed by glycine cleavage system P protein (glycine dehydrogenase): gldc (122562304); dihydrolipoyl dehydrogenase: dld (122563780); glycine cleavage system T protein (aminomethyltransferase): amt (122559156); glycine cleavage system H protein: 122558275.

[Glyoxylate cycle (module M00012, partly present)]
Step 1: Acetyl-CoA + Oxaloacetate <=> Citrate. Citrate + CoA <=> Acetyl-CoA + H2O + Oxaloacetate (R00351, EC 2.3.3.1). Catalysed by citrate synthase: cs (122543266).
Step 2: Citrate <=> cis-Aconitate. Citrate <=> cis-Aconitate + H2O (R01325, EC 4.2.1.3). Catalysed by aconitate hydratase: aco1 (122562977), aco2 (122542288).
Step 3: cis-Aconitate <=> Isocitrate. Isocitrate <=> cis-Aconitate + H2O (R01900, EC 4.2.1.3). Catalysed by aconitate hydratase: aco1, aco2.
Step 4: Isocitrate => Glyoxylate. Reaction R00479. No gene is listed for this step.
Step 5: Acetyl-CoA + Glyoxylate => (S)-Malate. Reaction R00472 or R00473 then R10612. No gene is listed for this step.
Step 6: (S)-Malate <=> Oxaloacetate. (S)-Malate + NAD+ <=> Oxaloacetate + NADH + H+ (R00342, EC 1.1.1.37). Catalysed by malate dehydrogenase: 122543869, 122553139; malate dehydrogenase: mdh2 (122564157).

[Further reactions]
  Acetyl-CoA => Acetoacetyl-CoA. 2 Acetyl-CoA <=> CoA + Acetoacetyl-CoA (R00238, EC 2.3.1.9). Catalysed by acetyl-CoA C-acetyltransferase: acat1 (122550709), acat2 (122552932).
  (2S)-Ethylmalonyl-CoA <=> (2R)-Ethylmalonyl-CoA (R09979, EC 5.1.99.1). Catalysed by methylmalonyl-CoA/ethylmalonyl-CoA epimerase: mcee.
  Glycolate <=> Glyoxylate. Glycolate + NADP+ <=> Glyoxylate + NADPH + H+ (R00465, EC 1.1.1.79). Catalysed by glyoxylate/hydroxypyruvate reductase: 122564573, 122564583.
  L-Glutamate => L-Glutamine. ATP + L-Glutamate + Ammonia <=> ADP + Orthophosphate + L-Glutamine (R00253, EC 6.3.1.2). Catalysed by glutamine synthetase: 122554672, 122564775.
  Hydroxypyruvate <=> 2-Hydroxy-3-oxopropanoate (R01394, EC 5.3.1.22). Catalysed by hydroxypyruvate isomerase: hyi (122554235).
  D-Glycerate => 2-Phospho-D-glycerate. D-Glycerate + ATP <=> 2-Phospho-D-glycerate + ADP (R08572, EC 2.7.1.165). Catalysed by glycerate 2-kinase: glyctk (122558847).
  Acetate => Acetyl-CoA. ATP + Acetate + CoA <=> AMP + Diphosphate + Acetyl-CoA (R00235, EC 6.2.1.1). Catalysed by acetyl-CoA synthetase: 122553388, acss2 (122560176), acss2l (122548876), acss1 (122553018).
  4-Hydroxy-2-oxoglutarate <=> Pyruvate + Glyoxylate (R00470, EC 4.1.3.16). Catalysed by 4-hydroxy-2-oxoglutarate aldolase: hoga1 (122561306).
  N-Formylderivatives => Formate. L-Formylkynurenine + H2O <=> Formate + L-Kynurenine (R01959, EC 3.5.1.9). Catalysed by arylformamidase: afmid (122562221).

[Compounds on the reference map, across all species]
Oxygen; CO2; Ammonia; Pyruvate; Acetyl-CoA; L-Glutamate; 2-Oxoglutarate; Hydrogen peroxide; Acetate; Oxaloacetate; Glycine; Succinate; Glyoxylate; Formate; L-Glutamine; L-Serine; Succinyl-CoA; Propanoyl-CoA; Glycerone phosphate; Butanoyl-CoA; (S)-Malate; Citrate; Glycolate; Hydroxypyruvate; 3-Phospho-D-glycerate; Oxalate; D-Glycerate; Glycolaldehyde; Isocitrate; Oxalyl-CoA; Acetoacetyl-CoA; cis-Aconitate; meso-Tartaric acid; 2-Phospho-D-glycerate; (S)-Methylmalonyl-CoA; Formyl-CoA; Crotonoyl-CoA; Pentanoyl-CoA; (R,R)-Tartaric acid; Dihydroxyfumarate; 2-Phosphoglycolate; 4-Hydroxy-2-oxoglutarate; 2-Hydroxy-3-oxopropanoate; D-Ribulose 1,5-bisphosphate; (R)-Methylmalonyl-CoA; Ethylene glycol; Mesaconate; 3-Ethylmalate; 3-Oxalomalate; 3-Propylmalate; Formyl phosphate; 2-Hydroxy-3-oxoadipate; 2-Hydroxy-3-oxosuccinate; trans-2,3-Epoxysuccinate; (R)-3-Hydroxybutanoyl-CoA; L-threo-3-Methylaspartate; L-Malyl-CoA; L-erythro-3-Methylmalyl-CoA; 2-Methylfumaryl-CoA; N-Formylderivatives; (2S)-Ethylmalonyl-CoA; (2S)-Methylsuccinyl-CoA; (2R)-Ethylmalonyl-CoA; D-Ribulose 1-phosphate

[Modules complete in this genome]
  Propanoyl-CoA metabolism, propanoyl-CoA => succinyl-CoA (M00741)
  Glycine cleavage system (M00621)

[Related pathways]
  Glycolysis / Gluconeogenesis; Citrate cycle (TCA cycle); Pentose phosphate pathway; Ascorbate and aldarate metabolism; Fatty acid degradation; Purine metabolism; Alanine, aspartate and glutamate metabolism; Glycine, serine and threonine metabolism; Pyruvate metabolism; Vitamin B6 metabolism; Nitrogen metabolism
